One subsystem of Path2Models BMID000000141930, a genome-scale metabolic model of Pyrenophora teres f. teres (strain 0-1): 1 reaction and 3 genes.
The model assigns no subsystems; reactions are grouped by the KEGG pathway of their KEGG reaction, so a group may be only a fragment of its pathway. Arrows are two-way because the pipeline did not curate directions.

1. ATP:D-glucose 6-phosphotransferase, EC 2.7.1.1, 2.7.1.2
   H(+) + beta-D-glucose 6-phosphate(2-) + ADP <-> ATP + D-glucopyranose  (intracellular)
   Genes: PTT_00408 or PTT_09776 or PTT_18777

Genes: PTT_00408, PTT_09776, PTT_18777

Subsystem: Butirosin and neomycin biosynthesis